Organism: Homo sapiens

Predicted complexes listed under this subunit:
- [this subunit], SAPCD2 [hu.MAP]
- CHGA, [this subunit], SAPCD2 [hu.MAP3]
- CHGA, [this subunit], SAPCD2, CBY2 [hu.MAP3]

Subunit: PLIN5